Pentose and glucuronate interconversion in Novibacillus thermophilus

Class: Carbohydrate metabolism. Proteins placed by automatic annotation (unreviewed entries).

Member: mannonate dehydratase (EC 4.2.1.8). Genes: uxuA (B0W44_09830, A0A1U9K7P0)
  D-mannonate = 2-dehydro-3-deoxy-D-gluconate + H2O [RHEA:20097]
